Organism: Flavobacterium chungangense. Proteins placed by automatic annotation (unreviewed entries).

Sub-pathway: IMP from 5-formamido-1-(5-phospho-D-ribosyl)imidazole-4-carboxamide
Step 1 of 1: IMP cyclohydrolase (EC 3.5.4.10); phosphoribosylaminoimidazolecarboxamide formyltransferase (EC 2.1.2.3). Genes: purH (FLACHUCJ7_01728, A0A6V6YX65)
  IMP + H2O = 5-formamido-1-(5-phospho-D-ribosyl)imidazole-4-carboxamide [RHEA:18445]
  (6R)-10-formyltetrahydrofolate + 5-amino-1-(5-phospho-beta-D-ribosyl)imidazole-4-carboxamide = 5-formamido-1-(5-phospho-D-ribosyl)imidazole-4-carboxamide + (6S)-5,6,7,8-tetrahydrofolate [RHEA:22192]

Sub-pathway: N(1)-(5-phospho-D-ribosyl)glycinamide from 5-phospho-alpha-D-ribose 1-diphosphate
Step 2 of 2: phosphoribosylamine--glycine ligase (EC 6.3.4.13). Genes: purD (FLACHUCJ7_02919, A0A6V6Z4M3)
  5-phospho-beta-D-ribosylamine + glycine + ATP = N(1)-(5-phospho-beta-D-ribosyl)glycinamide + ADP + phosphate + H(+) [RHEA:17453]

Sub-pathway: N(2)-formyl-N(1)-(5-phospho-D-ribosyl)glycinamide from N(1)-(5-phospho-D-ribosyl)glycinamide (10-formyl THF route)
Step 1 of 1: phosphoribosylglycinamide formyltransferase 1 (EC 2.1.2.2). Genes: purN (FLACHUCJ7_02479, A0A6V6Z1Q1)
  N(1)-(5-phospho-beta-D-ribosyl)glycinamide + (6R)-10-formyltetrahydrofolate = N(2)-formyl-N(1)-(5-phospho-beta-D-ribosyl)glycinamide + (6S)-5,6,7,8-tetrahydrofolate + H(+) [RHEA:15053]

Sub-pathway: N(2)-formyl-N(1)-(5-phospho-D-ribosyl)glycinamide from N(1)-(5-phospho-D-ribosyl)glycinamide (formate route)
Step 1 of 1: phosphoribosylglycinamide formyltransferase 2 (EC 6.3.1.21). Genes: purT (FLACHUCJ7_00346, A0A6V6YNI3)
  N(1)-(5-phospho-beta-D-ribosyl)glycinamide + formate + ATP = N(2)-formyl-N(1)-(5-phospho-beta-D-ribosyl)glycinamide + ADP + phosphate + H(+) [RHEA:24829]

Sub-pathway: 5-amino-1-(5-phospho-D-ribosyl)imidazole from N(2)-formyl-N(1)-(5-phospho-D-ribosyl)glycinamide
Step 1 of 2: phosphoribosylformylglycinamidine synthase (EC 6.3.5.3). Genes: purL (FLACHUCJ7_02110, A0A6V6YZG3)
  N(2)-formyl-N(1)-(5-phospho-beta-D-ribosyl)glycinamide + L-glutamine + ATP + H2O = 2-formamido-N(1)-(5-O-phospho-beta-D-ribosyl)acetamidine + L-glutamate + ADP + phosphate + H(+) [RHEA:17129]
Step 2 of 2: phosphoribosylformylglycinamidine cyclo-ligase (EC 6.3.3.1). Genes: FLACHUCJ7_02942 (A0A6V6Z4V9)
  2-formamido-N(1)-(5-O-phospho-beta-D-ribosyl)acetamidine + ATP = 5-amino-1-(5-phospho-beta-D-ribosyl)imidazole + ADP + phosphate + H(+) [RHEA:23032]

Sub-pathway: 5-amino-1-(5-phospho-D-ribosyl)imidazole-4-carboxylate from 5-amino-1-(5-phospho-D-ribosyl)imidazole (N5-CAIR route)
Step 1 of 2: 5-(carboxyamino)imidazole ribonucleotide synthase (EC 6.3.4.18). Genes: purK (FLACHUCJ7_01776, A0A6V6YXQ5)
  5-amino-1-(5-phospho-beta-D-ribosyl)imidazole + hydrogencarbonate + ATP = 5-carboxyamino-1-(5-phospho-D-ribosyl)imidazole + ADP + phosphate + 2 H(+) [RHEA:19317]
Step 2 of 2: 5-(carboxyamino)imidazole ribonucleotide mutase (EC 5.4.99.18). Genes: purE (FLACHUCJ7_03489, A0A6V6Z7Q6)
  5-carboxyamino-1-(5-phospho-D-ribosyl)imidazole + H(+) = 5-amino-1-(5-phospho-D-ribosyl)imidazole-4-carboxylate [RHEA:13193]

Sub-pathway: 5-amino-1-(5-phospho-D-ribosyl)imidazole-4-carboxamide from 5-amino-1-(5-phospho-D-ribosyl)imidazole-4-carboxylate
Step 1 of 2: phosphoribosylaminoimidazolesuccinocarboxamide synthase (EC 6.3.2.6). Genes: purC (FLACHUCJ7_03673, A0A6V6Z8R5)
  5-amino-1-(5-phospho-D-ribosyl)imidazole-4-carboxylate + L-aspartate + ATP = (2S)-2-[5-amino-1-(5-phospho-beta-D-ribosyl)imidazole-4-carboxamido]succinate + ADP + phosphate + 2 H(+) [RHEA:22628]
Step 2 of 2: adenylosuccinate lyase (EC 4.3.2.2). Genes: FLACHUCJ7_03553 (A0A6V6Z8M8)
  N(6)-(1,2-dicarboxyethyl)-AMP = fumarate + AMP [RHEA:16853]
  (2S)-2-[5-amino-1-(5-phospho-beta-D-ribosyl)imidazole-4-carboxamido]succinate = 5-amino-1-(5-phospho-beta-D-ribosyl)imidazole-4-carboxamide + fumarate [RHEA:23920]

Sub-pathway: formate from 10-formyl-5,6,7,8-tetrahydrofolate
Step 1 of 1: formyltetrahydrofolate deformylase (EC 3.5.1.10). Genes: purU (FLACHUCJ7_03768, A0A6V6Z9S3)
  (6R)-10-formyltetrahydrofolate + H2O = (6S)-5,6,7,8-tetrahydrofolate + formate + H(+) [RHEA:19833]

Pathway: IMP biosynthesis via de novo pathway (purine metabolism) in Flavobacterium chungangense.
